Pathway: Biosynthesis of enediyne antibiotics - Streptomyces rutgersensis
KEGG pathway srug01059
Organism: Streptomyces rutgersensis (Prokaryotes > Bacteria > Actinomycetota > Streptomyces)
Genes are placed on KEGG's reference pathway by orthology. The organism may not use every step.
Class: Metabolism > Metabolism of terpenoids and polyketides

[Reactions]
- 2-Hydroxy-5-methyl-1-naphthoate => 2,7-Dihydroxy-5-methyl-1-naphthoate. 2-Hydroxy-5-methyl-1-naphthoate + 2 Reduced ferredoxin + 2 H+ + Oxygen <=> 2,7-Dihydroxy-5-methyl-1-naphthoate + 2 Oxidized ferredoxin + H2O (R10796, EC 1.14.15.31). Catalysed by 2-hydroxy-5-methyl-1-naphthoate 7-hydroxylase: F0345_16800, F0345_23695.
- NDP-2-amino-4-oxo-2,6-dideoxy-D-galactose <=> NDP-2-amino-2,6-dideoxy-D-galactose (R11433). Catalysed by NDP-hexose 4-ketoreductase: F0345_19955.
